Organism: Psychrobacter piechaudii. Proteins placed by automatic annotation (unreviewed entries).

Sub-pathway: FAD from FMN
Step 1 of 1: FAD synthase (EC 2.7.7.2); riboflavin kinase (EC 2.7.1.26). Genes: ribF (A1232T_01464, A0A1R4GVY4)
  FMN + ATP + H(+) = FAD + diphosphate [RHEA:17237]
  riboflavin + ATP = FMN + ADP + H(+) [RHEA:14357]

Pathway: FAD biosynthesis (cofactor biosynthesis) in Psychrobacter piechaudii.
